AGORA2 Stenotrophomonas maltophilia ATCC 19867: Vitamin B12 metabolism
Organism: Stenotrophomonas maltophilia ATCC 19867
11 reactions and 6 genes.

- adenosyl-cobyric acid + 1-Aminopropan-2-ol <=> Adenosyl cobinamide + H2O in the cytosol. adenosylcobinamide amidohydrolase (EC 3.5.1.90), encoded by G370_RS0101745 [WP_019659052.1].
- Adenosyl cobinamide + ATP => Adenosyl cobinamide phosphate + ADP + H+ in the cytosol. Adenosyl cobinamide kinase (EC 2.7.1.156), no gene assigned.
- Adenosyl cobinamide phosphate + GTP + H+ => Adenosine-GDP-cobinamide + Diphosphate in the cytosol. Adenosyl cobinamide phosphate guanyltransferase (EC 2.7.1.156), no gene assigned.
- Adenosine-GDP-cobinamide + N1-(alpha-D-ribosyl)-5,6-dimethylbenzimidazole => Adenosylcobalamin + GMP + H+ in the cytosol. Adenosylcobalamin 5-phosphate synthase (EC 3.1.3.73), no gene assigned.
- ATP + Cobinamide + H+ <=> Adenosyl cobinamide + triphosphate(5-) in the cytosol. Cobinamide adenyltransferase (EC 2.5.1.17), encoded by G370_RS0108075.
- 2 S-Adenosyl-L-methionine + Coproporphyrinogen III => 2 CO2 + 2 5-Deoxyadenosine + 2 L-methionine + Protoporphyrinogen IX in the cytosol. Oxygen Independent coproporphyrinogen-III oxidase (EC 1.3.99.22), encoded by hemN [G370_RS0101245].
- ATP + Cob(I)yrinate a,c diamide + H+ => Adenosyl cobyrinate diamide + triphosphate(5-) in the cytosol. cob(I)yrinic acid a,c-diamide adenosyltransferase (EC 2.5.1.17), encoded by 1279018.3.1468_30.peg or 1279018.3.2901_29.peg.
- N1-(5-Phospho-alpha-D-ribosyl)-5,6-dimethylbenzimidazole + H2O => phosphate + N1-(alpha-D-ribosyl)-5,6-dimethylbenzimidazole in the cytosol. alpha-ribazole 5-phosphate phosphatase (EC 3.1.3.-), encoded by G370_RS0112710.
- 2 S-Adenosyl-L-methionine + Uroporphyrinogen III => 2 S-Adenosyl-L-homocysteine + dihydrosirohydrochlorin + H+ in the cytosol. uroporphyrinogen methyltransferase (EC 2.1.1.107), no gene assigned.
- dihydrosirohydrochlorin + NAD+ => H+ + NADH + sirohydrochlorin in the cytosol. sirohydrochlorin dehydrogenase (NAD) (EC 1.3.1.76, 2.1.1.107), no gene assigned.
- Fe2+ + sirohydrochlorin => 3 H+ + Siroheme in the cytosol. sirohydrochlorin ferrochelatase (EC 2.1.1.107, 1.3.1.76, 4.99.1.4), no gene assigned.

Genes: G370_RS0101745, G370_RS0108075, hemN, 1279018.3.1468_30.peg, 1279018.3.2901_29.peg, G370_RS0112710